Pathway: Bile secretion - Prionailurus bengalensis (leopard cat)
KEGG pathway pbg04976
Organism: Prionailurus bengalensis (leopard cat) (Eukaryotes > Animals > Mammals > Carnivora)
Derived from the reference map by orthology, which does not show that the pathway is active here.
Class: Organismal Systems > Digestive system

## Interactions and regulation (reference wiring, genes placed by orthology)
* Key: -> activation, -| inhibition, => induced expression, =| repressed expression, --- binding, -+- dissociation, ..> indirect effect, -/- lost interaction, ... state change.
* Cholic acid/Chenodeoxycholate/Taurocholate --- NR1H4
* NR1H4 --- RXRA
* NR1H4 => NR0B2; ABCB11; ABCC2
* NR0B2 =| 122495434 [CYP7A1]; SLCO1A2/122474016 [SLCO1B]; SLC10A1
* NR1H4 => ABCB4; the complex of SLC51A + SLC51B
* SCT -> SCTR
* SCTR -> 122467218 [GNAS]/122467219 [GNAS]
* 122467218 [GNAS]/122467219 [GNAS] -> ADCY1 group (ADCY1, ADCY2, ADCY3, ADCY4, ADCY5, ADCY6, ADCY7, ADCY8, ADCY9)
* ADCY1 group -> 3',5'-Cyclic AMP
* 3',5'-Cyclic AMP -> PRKACB/PRKACA
* PRKACB/PRKACA -> CFTR

## Genes
* HMGCR (122489870): 3-hydroxy-3-methylglutaryl-Coenzyme A reductase isoform X1 [K00021; EC 1.1.1.34]
* 122495434: cytochrome P450 7A1 [K00489; EC 1.14.14.23]
* 122474312: bile acid-CoA:amino acid N-acyltransferase-like [K00659; EC 2.3.1.65, 3.1.2.27, 3.1.2.2]
* BAAT (122474485): bile acid-CoA:amino acid N-acyltransferase [K00659; EC 2.3.1.65, 3.1.2.27, 3.1.2.2]
* 122478835: UDP-glucuronosyltransferase 2A2 isoform X1 [K00699; EC 2.4.1.17]
* 122478837: UDP-glucuronosyltransferase 2C1-like isoform X1 [K00699; EC 2.4.1.17]
* 122481934: UDP-glucuronosyltransferase 1A3-like isoform X1 [K00699; EC 2.4.1.17]
* EPHX1 (122476210): epoxide hydrolase 1 [K01253; EC 3.3.2.9]
* 122483012: sodium/potassium-transporting ATPase subunit gamma (FXYD domain-containing ion transport regulator 2) [K01538]
* ATP1A4 (122476358): sodium/potassium-transporting ATPase subunit alpha-4 isoform X1 [K01539; EC 7.2.2.13]
* 122476359: sodium/potassium-transporting ATPase subunit alpha-2 [K01539; EC 7.2.2.13]
* ATP1A1 (122480994): sodium/potassium-transporting ATPase subunit alpha-1 isoform X1 [K01539; EC 7.2.2.13]
* ATP1A3 (122493969): sodium/potassium-transporting ATPase subunit alpha-3 isoform X1 [K01539; EC 7.2.2.13]
* ATP1B1 (122476113): sodium/potassium-transporting ATPase subunit beta-1 [K01540]
* ATP1B4 (122476925): protein ATP1B4 isoform X1 [K01540]
* ATP1B2 (122484902): sodium/potassium-transporting ATPase subunit beta-2 isoform X1 [K01540]
* ATP1B3 (122491913): sodium/potassium-transporting ATPase subunit beta-3 [K01540]
* SLCO1A2 (122474013): solute carrier organic anion transporter family, member 1A [K03460]
* PRKACB (122480698): cAMP-dependent protein kinase catalytic subunit beta isoform X1 [K04345; EC 2.7.11.11]
* PRKACA (122486980): cAMP-dependent protein kinase catalytic subunit alpha isoform X1 [K04345; EC 2.7.11.11]
* SCTR (122481259): secretin receptor [K04588]
* 122467218: guanine nucleotide-binding protein G(s) subunit alpha isoform X1 [K04632]
* 122467219: neuroendocrine secretory protein 55 [K04632]
* KCNN2 (122486509): potassium intermediate/small conductance calcium-activated channel subfamily N member 2 [K04943]
* CFTR (122488303): cystic fibrosis transmembrane conductance regulator [K05031; EC 5.6.1.6]
* 122474016: solute carrier organic anion transporter family, member 1B [K05043]
* SCT (122482863): secretin [K05263]
* ABCB1 (122487838): ATP-dependent translocase ABCB1 isoform X1 [K05658; EC 7.6.2.2]
* ABCB4 (122487837): phosphatidylcholine translocator ABCB4 [K05659; EC 7.6.2.2]
* ABCB11 (122481421): ATP-binding cassette, subfamily B (MDR/TAP), member 11 [K05664]
* ABCC2 (122493128): ATP-binding cassette, subfamily C (CFTR/MRP), member 2 [K05666]
* ABCC3 (122484671): ATP-binding cassette, subfamily C (CFTR/MRP), member 3 [K05667]
* ABCC4 (122483984): ATP-binding cassette, subfamily C (CFTR/MRP), member 4 [K05673]
* ABCG2 (122478671): broad substrate specificity ATP-binding cassette transporter ABCG2 isoform X1 [K05681]
* ABCG5 (122496780): ATP-binding cassette, subfamily G (WHITE), member 5 (sterolin 1) [K05683]
* ABCG8 (122496781): ATP-binding cassette, subfamily G (WHITE), member 8 (sterolin 2) [K05684]
* SLC9A1 (122480146): sodium/hydrogen exchanger 1 [K05742]
* SLC2A1 (122480366): solute carrier family 2, facilitated glucose transporter member 1 [K07299]
* ADCY1 (122487650): adenylate cyclase type 1 isoform X1 [K08041; EC 4.6.1.1]
* ADCY2 (122495529): adenylate cyclase type 2 isoform X1 [K08042; EC 4.6.1.1]
* ADCY3 (122497386): adenylate cyclase type 3 isoform X1 [K08043; EC 4.6.1.1]
* ADCY4 (122468944): adenylate cyclase type 4 isoform X1 [K08044; EC 4.6.1.1]
* ADCY5 (122491521): adenylate cyclase type 5 [K08045; EC 4.6.1.1]
* ADCY6 (122472335): adenylate cyclase type 6 isoform X1 [K08046; EC 4.6.1.1]
* ADCY7 (122494184): adenylate cyclase type 7 isoform X1 [K08047; EC 4.6.1.1]
* ADCY8 (122495819): adenylate cyclase type 8 isoform X1 [K08048; EC 4.6.1.1]
* ADCY9 (122471737): adenylate cyclase type 9 [K08049; EC 4.6.1.1]
* SLC22A1 (122490153): MFS transporter, OCT family, solute carrier family 22 (organic cation transporter), member 1 [K08198]
* SLC22A7 (122489548): MFS transporter, OCT family, solute carrier family 22 (organic anion transporter), member 7 [K08204]
* SLC22A8 (122484376): MFS transporter, OCT family, solute carrier family 22 (organic anion transporter), member 8 [K08205]
* RXRA (122475004): retinoic acid receptor RXR-alpha isoform X1 [K08524]
* NR1H4 (122472580): bile acid receptor isoform X1 [K08537]
* NR0B2 (122480138): nuclear receptor subfamily 0 group B member 2 [K08563]
* SLC27A5 (122494649): bile acyl-CoA synthetase [K08748; EC 6.2.1.7]
* AQP1 (122488069): aquaporin-1 [K09864]
* AQP4 (122470662): aquaporin-4 isoform X1 [K09866]
* AQP8 (122471536): aquaporin-8 [K09869]
* AQP9 (122468587): aquaporin-9 [K09877]
* SLC9A3 (122495882): solute carrier family 9 (sodium/hydrogen exchanger), member 3 [K12040]
* LDLR (122486884): low-density lipoprotein receptor isoform X1 [K12473]
* SLC4A4 (122478820): solute carrier family 4 (sodium bicarbonate cotransporter), member 4 [K13575]
* SLC4A2 (122488532): solute carrier family 4 (anion exchanger), member 2 [K13855]
* SLC4A5 (122497030): solute carrier family 4 (sodium bicarbonate cotransporter), member 5 [K13857]
* SCARB1 (122470134): scavenger receptor class B member 1 isoform X1 [K13885]
* 122470385: sodium/glucose cotransporter 1-like [K14158]
* 122470400: sodium/glucose cotransporter 1 [K14158]
* SLC10A1 (122469258): solute carrier family 10 (sodium/bile acid cotransporter), member 1 [K14341]
* SLC10A2 (122484784): solute carrier family 10 (sodium/bile acid cotransporter), member 2 [K14342]
* NCEH1 (122491726): neutral cholesterol ester hydrolase 1 [K14349; EC 3.1.1.-]
* SLC51A (122491559): organic solute transporter subunit alpha [K14360]
* SLC51B (122468514): organic solute transporter subunit beta [K14361]
* 122495556: carbonic anhydrase 2 [K18245; EC 4.2.1.1]
